Organism: Marchantia polymorpha
Source: MapMan bin assignment (MapMan store resource 538)

Genes assigned to this bin (1):
- mapoly0001s0230

MapMan bin: Cellular respiration > oxidative phosphorylation > ATP synthase complex > peripheral MF1 subcomplex > subunit epsilon
Identifier: 2.4.6.2.6
Parent bin: Cellular respiration > oxidative phosphorylation > ATP synthase complex > peripheral MF1 subcomplex
